Organism: Gloeocapsopsis dulcis AAB1 = 1H9. Proteins placed by automatic annotation (unreviewed entries).

Sub-pathway: (R)-pantoate from 3-methyl-2-oxobutanoate
Step 1 of 2: 3-methyl-2-oxobutanoate hydroxymethyltransferase (EC 2.1.2.11). Genes: panB (BWI75_16735, A0A6N8FYK4)
  (6R)-5,10-methylene-5,6,7,8-tetrahydrofolate + 3-methyl-2-oxobutanoate + H2O = 2-dehydropantoate + (6S)-5,6,7,8-tetrahydrofolate [RHEA:11824]

Sub-pathway: beta-alanine from L-aspartate
Step 1 of 1: aspartate 1-decarboxylase (EC 4.1.1.11). Genes: panD (BWI75_23805, A0A6N8G1F0)
  L-aspartate + H(+) = beta-alanine + CO2 [RHEA:19497]

Sub-pathway: (R)-pantothenate from (R)-pantoate and beta-alanine
Step 1 of 1: pantoate--beta-alanine ligase (AMP-forming) (EC 6.3.2.1); (d)CMP kinase (EC 2.7.4.25). Genes: panC/cmk (BWI75_08215, A0A6N8FTQ7)
  (R)-pantoate + beta-alanine + ATP = (R)-pantothenate + AMP + diphosphate + H(+) [RHEA:10912]
  CMP + ATP = CDP + ADP [RHEA:11600]
  dCMP + ATP = dCDP + ADP [RHEA:25094]

Pathway: (R)-pantothenate biosynthesis (cofactor biosynthesis) in Gloeocapsopsis dulcis AAB1 = 1H9.
